Organism: Medicago truncatula
Source: PlantRegMap
Method: promoter motif matches that lie in conserved elements or pass the FunTFBS conservation filter

Targets with a functional binding site (FunTFBS) (13):
Medtr8g098490, Medtr4g123860, Medtr7g072987, Medtr2g100680, Medtr3g110082, Medtr1g104540, Medtr7g451680, Medtr5g095835, Medtr1g047370, Medtr8g027975, Medtr4g031845, Medtr2g025050, Medtr1g080690

Targets with a motif in a conserved element (74):
Medtr5g022670, Medtr7g081015, Medtr4g120350, Medtr3g063050, Medtr8g033350, Medtr4g102870, Medtr5g011780, Medtr2g088820, Medtr3g086790, Medtr5g040740, Medtr6g033430, Medtr3g109870, Medtr2g011820, Medtr5g082340, Medtr3g111850, Medtr1g111180, Medtr2g085310, Medtr3g436080, Medtr2g082090, Medtr6g065270, Medtr7g092380, Medtr5g017110, Medtr0082s0290, Medtr4g065850, Medtr3g052850,
Medtr1g085150, Medtr1g090035, Medtr7g052820, Medtr1g081760, Medtr3g114840, Medtr8g101640, Medtr1g101130, Medtr0082s0280, Medtr3g085280, Medtr7g112590, Medtr2g059590, Medtr7g084805, Medtr7g081020, Medtr2g072690, Medtr1g077960, Medtr7g037750, Medtr0173s0030, Medtr3g045720, Medtr3g448430, Medtr6g043090, Medtr5g077160, Medtr2g096010, Medtr6g018300, Medtr2g035070, Medtr8g099770,
Medtr5g022460, Medtr4g126280, Medtr4g008310, Medtr1g090657, Medtr8g100050, Medtr3g461520, Medtr1g074910, Medtr5g031000, Medtr7g061330, Medtr2g029230, Medtr1g094260, Medtr1g081230, Medtr4g110040, Medtr4g101140, Medtr1g085930, Medtr1g057650, Medtr7g086070, Medtr3g083970, Medtr5g027200, Medtr7g099830, Medtr3g112510, Medtr5g079910, Medtr2g025620, Medtr6g044500

Regulon: Medtr1g061600 targets
